L-threonine biosynthesis in Marivita geojedonensis

Class: Amino-acid biosynthesis. Proteins placed by automatic annotation (unreviewed entries).

Sub-pathway: L-threonine from L-aspartate
Step 1 of 5: aspartate kinase (EC 2.7.2.4). Genes: MGEO_07065 (A0A1X4NMN5)
  L-aspartate + ATP = 4-phospho-L-aspartate + ADP [RHEA:23776]
Step 2 of 5: aspartate-semialdehyde dehydrogenase (EC 1.2.1.11). Genes: asd (MGEO_10060, A0A1X4NL88)
  L-aspartate 4-semialdehyde + phosphate + NADP(+) = 4-phospho-L-aspartate + NADPH + H(+) [RHEA:24284]
Step 5 of 5: threonine synthase (EC 4.2.3.1). Genes: MGEO_06945 (A0A1X4NMN9)
  O-phospho-L-homoserine + H2O = L-threonine + phosphate [RHEA:10840]

Not placed at a step:
Other members. Genes: MGEO_16850 (A0A1X4NHE1)
